# Carotenoid biosynthesis - Amycolatopsis albispora
KEGG pathway aab00906
Organism: Amycolatopsis albispora (Prokaryotes > Bacteria > Actinomycetota > Amycolatopsis)
Genes are placed on KEGG's reference pathway by orthology. The organism may not use every step.
Class: Metabolism > Metabolism of terpenoids and polyketides

Lycopene biosynthesis, geranylgeranyl-PP => lycopene (module M00097, complete in this genome)
Step 1: Geranylgeranyl diphosphate => Prephytoene diphosphate. 2 Geranylgeranyl diphosphate <=> Diphosphate + Prephytoene diphosphate (R02065, EC 2.5.1.32). Catalysed by 15-cis-phytoene synthase: A4R43_17070.
Step 2: Prephytoene diphosphate => 15-cis-Phytoene. Prephytoene diphosphate <=> Diphosphate + 15-cis-Phytoene (R04218, EC 2.5.1.32). Catalysed by 15-cis-phytoene synthase: A4R43_17070.
Step 3: 15-cis-Phytoene => 15,9'-dicis-Phytofluene. Reaction R09653. No gene is listed for this step.
Step 4: 15,9'-dicis-Phytofluene => 9,15,9'-tricis-zeta-Carotene. Reaction R09654. No gene is listed for this step.
Step 5: 9,15,9'-tricis-zeta-Carotene => 9,9'-dicis-zeta-Carotene. Reaction R09655. No gene is listed for this step.
Step 6: 9,9'-dicis-zeta-Carotene => 7,9,9'-tricis-Neurosporene. Reaction R09656. No gene is listed for this step.
Step 7: 7,9,9'-tricis-Neurosporene => 7,9,7',9'-tetracis-Lycopene. Reaction R09658. No gene is listed for this step.
Step 8: 7,9,7',9'-tetracis-Lycopene => Lycopene. Reaction R07512. No gene is listed for this step.
Step 9: From the product of step 2: 15-cis-Phytoene => all-trans-Phytofluene. 15-cis-Phytoene + Acceptor <=> all-trans-Phytofluene + Reduced acceptor (R09692, EC 1.3.99.28, 1.3.99.29, 1.3.99.31). Catalysed by phytoene desaturase: A4R43_17065.
Step 10: all-trans-Phytofluene => all-trans-zeta-Carotene. all-trans-Phytofluene + Acceptor <=> all-trans-zeta-Carotene + Reduced acceptor (R04787, EC 1.3.99.28, 1.3.99.29, 1.3.99.31). Catalysed by phytoene desaturase: A4R43_17065.
Step 11: all-trans-zeta-Carotene => all-trans-Neurosporene. all-trans-zeta-Carotene + Reduced acceptor + Oxygen <=> all-trans-Neurosporene + 2 H2O + Acceptor (R04798, EC 1.3.99.26, 1.3.99.28, 1.3.99.31). Catalysed by phytoene desaturase: A4R43_17065.
Step 12: all-trans-Neurosporene => Lycopene. all-trans-Neurosporene + Reduced acceptor + Oxygen <=> Lycopene + Acceptor + 2 H2O (R04800, EC 1.3.99.26, 1.3.99.31). Catalysed by phytoene desaturase: A4R43_17065.

Zeaxanthin biosynthesis, lycopene => beta-carotene => zeaxanthin (module M01045, partly present)
Step 1: Lycopene <=> gamma-Carotene (R05341, EC 5.5.1.19). Catalysed by lycopene beta-cyclase: A4R43_05105.
Step 2: gamma-Carotene <=> beta-Carotene (R03824, EC 5.5.1.19). Catalysed by lycopene beta-cyclase: A4R43_05105.
Step 3: beta-Carotene => beta-Cryptoxanthin. Reaction R07558. No gene is listed for this step.
Step 4: beta-Cryptoxanthin => Zeaxanthin. Reaction R07559. No gene is listed for this step.

Further reactions
- delta-Carotene <=> alpha-Carotene (R06962, EC 5.5.1.19). Catalysed by lycopene beta-cyclase: A4R43_05105.
- Prephytoene diphosphate => 15-cis-Phytoene. Prephytoene diphosphate <=> all-trans-Phytoene + Diphosphate (R07270, EC 2.5.1.32). Catalysed by 15-cis-phytoene synthase: A4R43_17070.
- all-trans-Neurosporene <=> beta-Zeacarotene (R04801, EC 5.5.1.19). Catalysed by lycopene beta-cyclase: A4R43_05105.
- beta-Zeacarotene <=> 7,8-Dihydro-beta-carotene (R07856, EC 5.5.1.19). Catalysed by lycopene beta-cyclase: A4R43_05105.

Modules complete in this genome
- Lycopene biosynthesis, geranylgeranyl-PP => lycopene (M00097)
